Menaquinone biosynthesis in Desulfarculus baarsii DSM 2075

Genome GCF_000143965.1 (Thermodesulfobacteriota); 6 of 12 orthologous groups present.

- MenH, 2-succinyl-6-hydroxy-2,4-cyclohexadiene-1-carboxylate synthase (COG0596; EC 4.2.99.20): DEBA_RS00125 (WP_013256860.1, 322 aa), DEBA_RS10610 (WP_013258933.1, 305 aa), DEBA_RS14390 (WP_013259677.1, 254 aa), DEBA_RS17050 (WP_013258704.1, 292 aa)
  5-enolpyruvoyl-6-hydroxy-2-succinyl-cyclohex-3-ene-1-carboxylate = (1R,6R)-6-hydroxy-2-succinyl-cyclohexa-2,4-diene-1-carboxylate + pyruvate
- MenE/FadK, O-succinylbenzoic acid-CoA ligase (COG0318; EC 6.2.1.26): DEBA_RS00015 (WP_013256838.1, 548 aa), DEBA_RS00680 (WP_013256973.1, 581 aa), DEBA_RS00735 (WP_013256984.1, 490 aa), DEBA_RS01490 (WP_013257130.1, 594 aa), DEBA_RS01930 (WP_013257217.1, 550 aa), DEBA_RS02530 (WP_013257333.1, 503 aa), DEBA_RS02895 (WP_013257408.1, 554 aa), DEBA_RS04030 (WP_013257631.1, 536 aa), DEBA_RS04315 (WP_013257684.1, 552 aa), DEBA_RS05655 (WP_013257955.1, 567 aa), DEBA_RS06430 (WP_013258110.1, 552 aa), DEBA_RS08910 (WP_013258599.1, 548 aa), DEBA_RS09510 (WP_013258710.1, 622 aa), DEBA_RS13685 (WP_013259541.1, 560 aa), DEBA_RS15245 (WP_013259841.1, 548 aa), DEBA_RS15975 (WP_013259986.1, 537 aa), DEBA_RS16265 (WP_013260044.1, 564 aa)
  2-succinylbenzoate + ATP + CoA = 2-succinylbenzoyl-CoA + AMP + diphosphate
- FadM, 1,4-dihydroxy-2-naphthoyl-CoA hydrolase (COG0824; EC 3.1.2.28): DEBA_RS06910 (WP_013258205.1, 136 aa), DEBA_RS16710 (WP_013257299.1, 180 aa)
  1,4-dihydroxy-2-naphthoyl-CoA + H2O = 1,4-dihydroxy-2-naphthoate + CoA + H(+)
- MqnA, Chorismate dehydratase (COG1427; EC 4.2.1.151): DEBA_RS05075 (WP_013257840.1, 276 aa)
  chorismate = 3-[(1-carboxyvinyl)-oxy]benzoate + H2O
- MtnN, Futalosine hydrolase (COG0775; EC 3.2.2.26): DEBA_RS11865 (WP_013259176.1, 229 aa)
  futalosine + H2O = dehypoxanthine futalosine + hypoxanthine
- MqnD, 1,4-dihydroxy-6-naphtoate synthase (COG2107; EC 4.1.-.-): DEBA_RS11860 (WP_013259175.1, 278 aa)
Not found in this genome: MenF (COG1169), MenD (COG1165), MenC (COG1441), MenB (COG0447), MenA (COG1575), Add (COG1816)
